L-arginine biosynthesis in Ectothiorhodospira marina

Class: Amino-acid biosynthesis. Proteins placed by automatic annotation (unreviewed entries).

Sub-pathway: N(2)-acetyl-L-ornithine from L-glutamate
Step 1 of 4: amino-acid N-acetyltransferase (EC 2.3.1.1). Genes: argA (SAMN05444515_10219, A0A1H7GZ45)
  L-glutamate + acetyl-CoA = N-acetyl-L-glutamate + CoA + H(+) [RHEA:24292]
Step 1 of 4: amino-acid N-acetyltransferase (EC 2.3.1.1); glutamate N-acetyltransferase (EC 2.3.1.35). Genes: argJ (SAMN05444515_102121, A0A1H7HDG3)
  L-glutamate + acetyl-CoA = N-acetyl-L-glutamate + CoA + H(+) [RHEA:24292]
  N(2)-acetyl-L-ornithine + L-glutamate = N-acetyl-L-glutamate + L-ornithine [RHEA:15349]
Step 2 of 4: acetylglutamate kinase (EC 2.7.2.8). Genes: argB (SAMN05444515_104130, A0A1H7JCB8)
  N-acetyl-L-glutamate + ATP = N-acetyl-L-glutamyl 5-phosphate + ADP [RHEA:14629]
Step 3 of 4: N-acetyl-gamma-glutamyl-phosphate reductase (EC 1.2.1.38). Genes: argC (SAMN05444515_112106, A0A1H7NVG2)
  N-acetyl-L-glutamate 5-semialdehyde + phosphate + NADP(+) = N-acetyl-L-glutamyl 5-phosphate + NADPH + H(+) [RHEA:21588]
Step 4 of 4: acetylornithine transaminase (EC 2.6.1.11). Genes: argD (SAMN05444515_10972, A0A1H7MG14)
  N(2)-acetyl-L-ornithine + 2-oxoglutarate = N-acetyl-L-glutamate 5-semialdehyde + L-glutamate [RHEA:18049]

Sub-pathway: carbamoyl phosphate from bicarbonate
Step 1 of 1: carbamoyl-phosphate synthase (glutamine-hydrolyzing) (EC 6.3.5.5). Genes: carA (SAMN05444515_10157, A0A1H7F4M9)
  hydrogencarbonate + L-glutamine + 2 ATP + H2O = carbamoyl phosphate + L-glutamate + 2 ADP + phosphate + 2 H(+) [RHEA:18633]
  L-glutamine + H2O = L-glutamate + NH4(+) [RHEA:15889]
Step 1 of 1: carbamoyl-phosphate synthase (glutamine-hydrolyzing) (EC 6.3.5.5); carbamoyl-phosphate synthase (ammonia) (EC 6.3.4.16). Genes: carB (SAMN05444515_10158, A0A1H7EZL4)
  hydrogencarbonate + L-glutamine + 2 ATP + H2O = carbamoyl phosphate + L-glutamate + 2 ADP + phosphate + 2 H(+) [RHEA:18633]
  hydrogencarbonate + NH4(+) + 2 ATP = carbamoyl phosphate + 2 ADP + phosphate + 2 H(+) [RHEA:18029]

Sub-pathway: L-arginine from L-ornithine and carbamoyl phosphate
Step 2 of 3: argininosuccinate synthase (EC 6.3.4.5). Genes: argG (SAMN05444515_10957, A0A1H7MDF6)
  L-citrulline + L-aspartate + ATP = 2-(N(omega)-L-arginino)succinate + AMP + diphosphate + H(+) [RHEA:10932]
Step 3 of 3: argininosuccinate lyase (EC 4.3.2.1). Genes: argH (SAMN05444515_11640, A0A1H7Q6B8)
  2-(N(omega)-L-arginino)succinate = fumarate + L-arginine [RHEA:24020]
